MapMan bin: Amino acid metabolism > degradation > branched-chain amino acid > isoleucine
Species: Arabidopsis thaliana
Database: MapMan bin assignment (PLAZA 5.0)
Identifier: 4.2.7.7
Parent bin: Amino acid metabolism > degradation > branched-chain amino acid
Child terms with annotated genes: Amino acid metabolism > degradation > branched-chain amino acid > isoleucine > 3-hydroxypropionate dehydrogenase (1)

Amino acid metabolism > degradation > branched-chain amino acid > isoleucine > 3-hydroxypropionate dehydrogenase (1):
- AT4G20930 (6-phosphogluconate dehydrogenase family protein)
